Organism: Triticum aestivum
Source: MapMan bin assignment (PLAZA 5.0)

Genes assigned to this bin (3):
- LOC123085677 (protein high chlorophyll fluorescent 107)
- LOC123092335 (protein high chlorophyll fluorescent 107)
- LOC123097667 (protein high chlorophyll fluorescent 107)

MapMan bin: RNA processing > organelle machinery > post-transcriptional gene expression regulation > plastidial transcript stability factor (HCF107)
Identifier: 16.11.5.5
Parent bin: RNA processing > organelle machinery > post-transcriptional gene expression regulation
